Tetrahydrofolate biosynthesis in Arcanobacterium bovis

Class: Cofactor biosynthesis. Proteins placed by automatic annotation (unreviewed entries).

Sub-pathway: 2-amino-4-hydroxy-6-hydroxymethyl-7,8-dihydropteridine diphosphate from 7,8-dihydroneopterin triphosphate
Step 4 of 4: 2-amino-4-hydroxy-6-hydroxymethyldihydropteridine diphosphokinase (EC 2.7.6.3); dihydroneopterin aldolase (EC 4.1.2.25). Genes: folK (EZJ44_05980, A0A4V2KR20)
  6-hydroxymethyl-7,8-dihydropterin + ATP = (7,8-dihydropterin-6-yl)methyl diphosphate + AMP + H(+) [RHEA:11412]
  7,8-dihydroneopterin = 6-hydroxymethyl-7,8-dihydropterin + glycolaldehyde [RHEA:10540]

Sub-pathway: 7,8-dihydrofolate from 2-amino-4-hydroxy-6-hydroxymethyl-7,8-dihydropteridine diphosphate and 4-aminobenzoate
Step 1 of 2: dihydropteroate synthase (EC 2.5.1.15). Genes: folP (EZJ44_05975, A0A4Q9V153)
  (7,8-dihydropterin-6-yl)methyl diphosphate + 4-aminobenzoate = 7,8-dihydropteroate + diphosphate [RHEA:19949]

Not placed at a step:
Other members. Genes: EZJ44_08140 (A0A4Q9V060)
